Carbohydrate-active enzymes of one genome, by CAZy family (locus or protein name [GenBank protein]).
Glycoside Hydrolases (GH) in 35 proteins; GlycosylTransferases (GT) in 36 proteins; Polysaccharide Lyases (PL) in 2 proteins; Carbohydrate Esterases (CE) in 12 proteins; Carbohydrate-Binding Modules (CBM) in 15 proteins

GH1 (6): LIS79_11240 [USK22908.1]; LIS79_18725 [USK24299.1]; LIS79_18600 [USK24274.1]; LIS79_01470 [USK24690.1]; LIS79_19055 [USK24359.1]; LIS79_19150 (BglA) [USK26368.1]
GH3 (1): LIS79_01030 [USK24611.1]
GH4 (3): LIS79_18420 (LicH) [USK24240.1]; LIS79_03625 (LicH) [USK25088.1]; LIS79_09400 [USK26165.1]
GH5 (1): LIS79_08510 [USK25995.1]
GH9+CBM3 (1): LIS79_08495 [USK25992.1]
GH10 (1): LIS79_08505 [USK25994.1]
GH11 (1): LIS79_09785 [USK22628.1]
GH13 (1): LIS79_03940 (TreC) [USK25151.1]
GH16 (1): LIS79_02870 [USK24950.1]
GH23 (2): LIS79_05830 [USK25491.1]; LIS79_09875 [USK22646.1]
GH28 (1): LIS79_15760 [USK23733.1]
GH30 (1): LIS79_09385 [USK26162.1]
GH32 (1): LIS79_18185 [USK24197.1]
GH33 (1): LIS79_15725 [USK23726.1]
GH38 (1): LIS79_01495 (MngB) [USK24695.1]
GH42 (1): LIS79_18975 [USK24344.1]
GH43+CBM6 (1): LIS79_09390 [USK26163.1]
GH43+CBM91 (1): LIS79_09805 [USK22632.1]
GH48 (1): LIS79_08500 [USK25993.1]
GH51 (1): LIS79_13295 [USK23289.1]
GH53 (1): LIS79_18970 [USK24343.1]
GH73 (2): LIS79_16015 [USK23783.1]; LIS79_17160 [USK24000.1]
GH105 (1): LIS79_14035 [USK23434.1]
GH126 (1): LIS79_02515 [USK24889.1]
GH171 (1): LIS79_01025 [USK24610.1]
GT1 (1): LIS79_16545 [USK23886.1]
GT2 (14): LIS79_03745 [USK25112.1]; LIS79_17935 [USK24149.1]; LIS79_17040 [USK23978.1]; LIS79_10120 [USK22694.1]; LIS79_03690 [USK25101.1]; LIS79_16470 [USK23871.1]; LIS79_16830 [USK23937.1]; LIS79_14205 [USK23466.1]; LIS79_17245 [USK24017.1]; LIS79_16485 [USK23874.1]; LIS79_18160 [USK24192.1]; LIS79_04295 [USK25220.1]; LIS79_02530 [USK24892.1]; LIS79_18115 [USK26355.1]
GT4 (5): LIS79_16480 [USK23873.1]; LIS79_17065 [USK23982.1]; LIS79_10540 (BshA) [USK22775.1]; LIS79_17035 [USK23977.1]; LIS79_16490 [USK23875.1]
GT26 (1): LIS79_17150 [USK23998.1]
GT28 (2): LIS79_07780 (MurG) [USK25853.1]; LIS79_10285 [USK22727.1]
GT51 (4): LIS79_10475 [USK22762.1]; LIS79_14940 [USK23580.1]; LIS79_05170 [USK25366.1]; LIS79_17885 [USK24139.1]
GT119 (5): LIS79_14505 (RodA) [USK23500.1]; LIS79_18225 [USK24205.1]; LIS79_07775 (SpovE) [USK25852.1]; LIS79_14510 (FtsW) [USK23501.1]; LIS79_07585 (FtsW) [USK25819.1]
GT122 (1): LIS79_16475 [USK23872.1]
GTnc (3): LIS79_03685 [USK25100.1]; LIS79_03695 [USK25102.1]; LIS79_18085 [USK24179.1]
PL1 (1): LIS79_18480 [USK24252.1]
PL9 (1): LIS79_18405 [USK24237.1]
CE4 (6): LIS79_12245 [USK23096.1]; LIS79_04035 (PdaA) [USK25169.1]; LIS79_00980 (PdaB) [USK24606.1]; LIS79_16535 [USK23884.1]; LIS79_12175 [USK23084.1]; LIS79_08570 [USK26281.1]
CE7 (1): LIS79_01970 [USK24784.1]
CE8 (1): LIS79_09690 [USK22610.1]
CE9 (1): LIS79_16730 (NagA) [USK23919.1]
CE12 (1): LIS79_04165 [USK25194.1]
CE14 (1): LIS79_10545 (Bshb1) [USK22776.1]
CEnc (1): LIS79_06335 [USK25584.1]
CBM50 (7): LIS79_10855 [USK22837.1]; LIS79_14635 [USK23524.1]; LIS79_12985 [USK23233.1]; LIS79_07195 [USK25749.1]; LIS79_10820 [USK22830.1]; LIS79_12845 (SafA) [USK23207.1]; LIS79_06505 [USK25614.1]
CBM50+CBM50 (2): LIS79_09905 [USK22652.1]; LIS79_04870 [USK25309.1]
CBM50+CBM50+CBM50+CBM50 (1): LIS79_09990 [USK22668.1]
CBM50+CBM50+GH18 (1): LIS79_00120 [USK24466.1]
CBM63 (1): LIS79_11135 [USK26295.1]

Together, these records describe Bacillus altitudinis CMF5.